AMP biosynthesis via de novo pathway in Shimia thalassica

Class: Purine metabolism. Proteins placed by automatic annotation (unreviewed entries).

Sub-pathway: AMP from IMP
Step 1 of 2: adenylosuccinate synthase (EC 6.3.4.4). Genes: purA (PH7735_02491, A0A0P1IAL8)
  IMP + L-aspartate + GTP = N(6)-(1,2-dicarboxyethyl)-AMP + GDP + phosphate + 2 H(+) [RHEA:15753]
Step 2 of 2: adenylosuccinate lyase (EC 4.3.2.2). Genes: purB (PH7735_02606, A0A0N7M9R4)
  N(6)-(1,2-dicarboxyethyl)-AMP = fumarate + AMP [RHEA:16853]
  (2S)-2-[5-amino-1-(5-phospho-beta-D-ribosyl)imidazole-4-carboxamido]succinate = 5-amino-1-(5-phospho-beta-D-ribosyl)imidazole-4-carboxamide + fumarate [RHEA:23920]
